Subunit: ODF2
Organism: Homo sapiens

Predicted complexes listed under this subunit:
1. ODF2, ODAD1 [hu.MAP3]
2. CEACAM16, ODF2 [hu.MAP3]
3. ODF2, TCF24, ODAD1 [hu.MAP3]